Nicotinate and nicotinamide metabolism in unclassified Clostridiales 2 (metagenomic species pangenome msp_1858)
Subsystem of Gut microbiome atlas model msp_1858, a genome-scale metabolic model of unclassified Clostridiales 2 (metagenomic species pangenome msp_1858). It holds 10 reactions.
The model file names no subsystems; reactions are grouped by the subsystem or pathway that their identifiers have in BiGG, VMH, KEGG or MetaCyc, so a group may be only a fragment of its pathway.

1. ATP:nicotinamide-nucleotide adenylyltransferase (rxn00105), EC 2.7.7.1, 2.7.7.18
   ATP + Nicotinamide ribonucleotide ⇌ NAD + PPi  (cytosol)

2. L-aspartate oxidase (rxn00338), EC 1.4.3.16
   O2 + L-Aspartate → H2O2 + H+ + Iminoaspartate  (cytosol)

3. Nicotinamide-D-ribonucleotide amidohydrolase (rxn01669), EC 3.5.1.42
   H2O + Nicotinamide ribonucleotide → NH3 + Nicotinate ribonucleotide  (cytosol)

4. Nicotinate D-ribonucleotide:pyrophosphate phosphoribosyltransferase (rxn01265), EC 2.4.2.11
   PPi + Nicotinate ribonucleotide ⇌ H+ + PRPP + Niacin  (cytosol)

5. Nicotinate D-ribonucleoside:orthophosphate ribosyltransferase (rxn01647), EC 2.4.2.1
   Phosphate + Nicotinate D-ribonucleoside ⇌ Niacin + Ribose 1-phosphate  (cytosol)

6. N-Ribosylnicotinamide:orthophosphate ribosyltransferase (rxn01646), EC 2.4.2.1
   Phosphate + N-Ribosylnicotinamide ⇌ Nicotinamide + Ribose 1-phosphate  (cytosol)

7. ATP:nicotinamide-nucleotide adenylyltransferase (rxn02155), EC 2.7.7.1, 2.7.7.18
   ATP + Nicotinate ribonucleotide ⇌ PPi + Deamido-NAD  (cytosol)

8. Deamido-NAD+:L-glutamine amido-ligase (AMP-forming) (rxn00190), EC 6.3.5.1
   H2O + ATP + L-Glutamine + Deamido-NAD → NAD + PPi + AMP + L-Glutamate  (cytosol)

9. Nicotinate D-ribonucleotide phosphohydrolase (rxn02400), EC 3.1.3.5
   H2O + Nicotinate ribonucleotide → Phosphate + H+ + Nicotinate D-ribonucleoside  (cytosol)

10. Nicotinamide ribonucleotide phosphohydrolase (rxn01670), EC 3.1.3.5
   H2O + Nicotinamide ribonucleotide → Phosphate + H+ + N-Ribosylnicotinamide  (cytosol)